# Protein biosynthesis > organelle machinery > plastidial ribosome > plastidial ribosome-associated proteins > hibernation-promoting factor (PSRP1)

Organism: Ananas comosus
Source: MapMan bin assignment (PLAZA 5.0)

Genes assigned to this bin (1):
- LOC109710851 (ribosome-binding factor PSRP1, chloroplastic)

Identifier: 17.7.2.3.1
Parent bin: Protein biosynthesis > organelle machinery > plastidial ribosome > plastidial ribosome-associated proteins
